# NTM
Organism: Macaca mulatta

Receptors in cell-cell communication lists:
1. NTM: listed by ConnectomeDB2025; inferred from the human pair; PMID 30956130, 9801370